Organism: Triticum aestivum
Source: MapMan bin assignment (PLAZA 5.0)

Subgroup 1 (18):
LOC123070429, LOC123104292, LOC123112547, LOC123122049, LOC123149287, LOC123151696, LOC123151704, LOC123156625, LOC123159234, LOC123164356, LOC123168704, LOC123182322, LOC123183348, LOC123183350, TraesCS1A03G1050900, TraesCS7A03G0594500, TraesCS7B03G0421300, TraesCS7D03G0585600

Subgroup 2 (3):
LOC123093154, LOC123084929, LOC123098427

Subgroup 3 (3):
LOC123045468, LOC123053313, LOC123189213

Subgroup 4 (8):
LOC123088103, LOC123093455, LOC123098734, LOC123127531, LOC123139208, LOC123144621, LOC123165815, LOC123189392

Subgroup 5 (12):
- LOC123043875 (ubiquitin carboxyl-terminal hydrolase 9)
- LOC123110203 (ubiquitin carboxyl-terminal hydrolase 8)
- LOC123188708 (ubiquitin carboxyl-terminal hydrolase 8)
- LOC123119249 (ubiquitin carboxyl-terminal hydrolase 8)
- LOC123091839 (ubiquitin carboxyl-terminal hydrolase 5)
- LOC123085853 (ubiquitin carboxyl-terminal hydrolase 5)
- LOC123102082 (ubiquitin carboxyl-terminal hydrolase 8)
- LOC123117147 (ubiquitin carboxyl-terminal hydrolase 9)
- LOC123180839 (ubiquitin carboxyl-terminal hydrolase 9)
- LOC123052831 (ubiquitin carboxyl-terminal hydrolase 8)
- LOC123097257 (ubiquitin carboxyl-terminal hydrolase 5)
- LOC123045052 (ubiquitin carboxyl-terminal hydrolase 8)

Subgroup 6 (5):
- TraesCS5D03G0501800
- LOC123069817 (ubiquitin carboxyl-terminal hydrolase 6)
- LOC123078328 (ubiquitin carboxyl-terminal hydrolase 6)
- LOC123061271 (ubiquitin carboxyl-terminal hydrolase 6)
- LOC123168121 (ubiquitin carboxyl-terminal hydrolase 6)

Subgroup 7 (11):
- LOC123044942 (ubiquitin C-terminal hydrolase 12)
- LOC123052820 (ubiquitin C-terminal hydrolase 12)
- LOC123062197 (ubiquitin C-terminal hydrolase 13)
- LOC123070930 (ubiquitin C-terminal hydrolase 13)
- LOC123079317 (ubiquitin C-terminal hydrolase 13)
- LOC123086106 (ubiquitin C-terminal hydrolase 12)
- LOC123097455 (ubiquitin C-terminal hydrolase 12)
- LOC123102741 (ubiquitin C-terminal hydrolase 12)
- LOC123110922 (ubiquitin C-terminal hydrolase 12)
- LOC123120015 (ubiquitin C-terminal hydrolase 12)
- LOC123188688 (ubiquitin C-terminal hydrolase 12)

Subgroup 8 (12):
LOC123104023 LOC123116304 LOC123124933 LOC123127412 LOC123137236 LOC123144492 LOC123149400 LOC123154074 LOC123155582 LOC123155834 LOC123170007 LOC123171574

Subgroup 9 (3):
LOC123047134, LOC123190796, LOC123054942

Subgroup 10 (6):
LOC123145900, LOC123128766, LOC123170301, LOC123151377, LOC123161086, LOC123139095

Subgroup 11 (3):
LOC123043844 LOC123051716 LOC123187630

MapMan bin: Protein homeostasis > ubiquitin-proteasome system > ubiquitin-fold protein deconjugation > ubiquitin deconjugation > UBP deubiquitinase activities
Identifier: 19.2.3.1.1
Parent bin: Protein homeostasis > ubiquitin-proteasome system > ubiquitin-fold protein deconjugation > ubiquitin deconjugation
Child terms with annotated genes: Protein homeostasis > ubiquitin-proteasome system > ubiquitin-fold protein deconjugation > ubiquitin deconjugation > UBP deubiquitinase activities > deubiquitinase (UBP1-2) (18); Protein homeostasis > ubiquitin-proteasome system > ubiquitin-fold protein deconjugation > ubiquitin deconjugation > UBP deubiquitinase activities > deubiquitinase (UBP26) (3); Protein homeostasis > ubiquitin-proteasome system > ubiquitin-fold protein deconjugation > ubiquitin deconjugation > UBP deubiquitinase activities > deubiquitinase (UBP27) (3); Protein homeostasis > ubiquitin-proteasome system > ubiquitin-fold protein deconjugation > ubiquitin deconjugation > UBP deubiquitinase activities > deubiquitinase (UBP3-4) (8); Protein homeostasis > ubiquitin-proteasome system > ubiquitin-fold protein deconjugation > ubiquitin deconjugation > UBP deubiquitinase activities > deubiquitinase (UBP5/8-11) (12); Protein homeostasis > ubiquitin-proteasome system > ubiquitin-fold protein deconjugation > ubiquitin deconjugation > UBP deubiquitinase activities > deubiquitinase (UBP6-7) (5); Protein homeostasis > ubiquitin-proteasome system > ubiquitin-fold protein deconjugation > ubiquitin deconjugation > UBP deubiquitinase activities > deubiquitinase (UBP12-13) (11); Protein homeostasis > ubiquitin-proteasome system > ubiquitin-fold protein deconjugation > ubiquitin deconjugation > UBP deubiquitinase activities > deubiquitinase (UBP15-21) (12); Protein homeostasis > ubiquitin-proteasome system > ubiquitin-fold protein deconjugation > ubiquitin deconjugation > UBP deubiquitinase activities > deubiquitinase (UBP22) (3); Protein homeostasis > ubiquitin-proteasome system > ubiquitin-fold protein deconjugation > ubiquitin deconjugation > UBP deubiquitinase activities > deubiquitinase (UBP23) (6); Protein homeostasis > ubiquitin-proteasome system > ubiquitin-fold protein deconjugation > ubiquitin deconjugation > UBP deubiquitinase activities > deubiquitinase (UBP24) (3)
